# Pathways of neurodegeneration - multiple diseases - Microtus oregoni (creeping vole) (part 2 of 2)
KEGG pathway morg05022
Organism: Microtus oregoni (creeping vole) (Eukaryotes > Animals > Mammals > Rodents)
Genes are placed on KEGG's reference pathway by orthology. The organism may not use every step.

Genes:
* 121442040: NADH dehydrogenase [ubiquinone] iron-sulfur protein 2, mitochondrial [K03935; EC 7.1.1.2]
* 121455075: NADH dehydrogenase [ubiquinone] iron-sulfur protein 2, mitochondrial [K03935; EC 7.1.1.2]
* Ndufs3 (121437628): NADH dehydrogenase [ubiquinone] iron-sulfur protein 3, mitochondrial [K03936; EC 7.1.1.2]
* Ndufs4 (121455986): NADH dehydrogenase [ubiquinone] iron-sulfur protein 4, mitochondrial [K03937]
* 121465282: NADH dehydrogenase [ubiquinone] iron-sulfur protein 4, mitochondrial [K03937]
* Ndufs5 (121448570): NADH dehydrogenase [ubiquinone] iron-sulfur protein 5 [K03938]
* 121455508: NADH dehydrogenase [ubiquinone] iron-sulfur protein 5-like [K03938]
* Ndufs6 (121433689): NADH dehydrogenase [ubiquinone] iron-sulfur protein 6, mitochondrial [K03939]
* Ndufs7 (121459779): NADH dehydrogenase [ubiquinone] iron-sulfur protein 7, mitochondrial isoform X1 [K03940; EC 7.1.1.2]
* Ndufs8 (121454295): NADH dehydrogenase [ubiquinone] iron-sulfur protein 8, mitochondrial [K03941; EC 7.1.1.2]
* Ndufv1 (121454797): NADH dehydrogenase [ubiquinone] flavoprotein 1, mitochondrial [K03942; EC 7.1.1.2]
* Ndufv2 (121433544): NADH dehydrogenase [ubiquinone] flavoprotein 2, mitochondrial [K03943; EC 7.1.1.2]
* Ndufv3 (121435615): NADH dehydrogenase [ubiquinone] flavoprotein 3, mitochondrial isoform X1 [K03944]
* 121441232: NADH dehydrogenase [ubiquinone] flavoprotein 3, mitochondrial-like [K03944]
* 121441356: NADH dehydrogenase [ubiquinone] flavoprotein 3, mitochondrial-like [K03944]
* 121441690: NADH dehydrogenase [ubiquinone] 1 alpha subcomplex subunit 1 [K03945]
* 121444726: NADH dehydrogenase [ubiquinone] 1 alpha subcomplex subunit 1-like [K03945]
* 121443005: NADH dehydrogenase [ubiquinone] 1 alpha subcomplex subunit 2 [K03946]
* 121453388: NADH dehydrogenase [ubiquinone] 1 alpha subcomplex subunit 2 [K03946]
* 121434833: NADH dehydrogenase [ubiquinone] 1 alpha subcomplex subunit 3-like [K03947]
* 121436655: NADH dehydrogenase [ubiquinone] 1 alpha subcomplex subunit 3-like [K03947]
* 121437058: NADH dehydrogenase [ubiquinone] 1 alpha subcomplex subunit 3-like [K03947]
* Ndufa3 (121450172): NADH dehydrogenase [ubiquinone] 1 alpha subcomplex subunit 3 [K03947]
* 121452542: NADH dehydrogenase [ubiquinone] 1 alpha subcomplex subunit 3 [K03947]
* 121461094: NADH dehydrogenase [ubiquinone] 1 alpha subcomplex subunit 3-like [K03947]
* 121437134: cytochrome c oxidase subunit NDUFA4 [K03948]
* 121440527: NADH dehydrogenase [ubiquinone] 1 alpha subcomplex subunit 4-like 2 [K03948]
* Coxfa4l2 (121462117): NADH dehydrogenase [ubiquinone] 1 alpha subcomplex subunit 4-like 2 [K03948]
* Coxfa4 (121463391): cytochrome c oxidase subunit NDUFA4 [K03948]
* Ndufa5 (121463343): NADH dehydrogenase [ubiquinone] 1 alpha subcomplex subunit 5 [K03949]
* Ndufa6 (121461352): NADH dehydrogenase [ubiquinone] 1 alpha subcomplex subunit 6 [K03950]
* Ndufa7 (121459203): NADH dehydrogenase [ubiquinone] 1 alpha subcomplex subunit 7 [K03951]
* Ndufa8 (121462900): NADH dehydrogenase [ubiquinone] 1 alpha subcomplex subunit 8 [K03952]
* Ndufa9 (121442925): NADH dehydrogenase [ubiquinone] 1 alpha subcomplex subunit 9, mitochondrial [K03953]
* 121433540: NADH dehydrogenase [ubiquinone] 1 alpha subcomplex subunit 10, mitochondrial [K03954]
* Ndufa10 (121447625): NADH dehydrogenase [ubiquinone] 1 alpha subcomplex subunit 10, mitochondrial [K03954]
* 121442253: acyl carrier protein, mitochondrial-like [K03955]
* 121453551: acyl carrier protein, mitochondrial-like [K03955]
* Ndufab1 (121457745): acyl carrier protein, mitochondrial [K03955]
* Ndufa11 (121459644): NADH dehydrogenase [ubiquinone] 1 alpha subcomplex subunit 11 [K03956]
* Ndufb1 (121434340): NADH dehydrogenase [ubiquinone] 1 beta subcomplex subunit 1 [K03957]
* 121443386: NADH dehydrogenase [ubiquinone] 1 beta subcomplex subunit 1 [K03957]
* 121435543: NADH dehydrogenase [ubiquinone] 1 beta subcomplex subunit 2, mitochondrial [K03958]
* 121458750: NADH dehydrogenase [ubiquinone] 1 beta subcomplex subunit 2, mitochondrial-like [K03958]
* 121463417: NADH dehydrogenase [ubiquinone] 1 beta subcomplex subunit 2, mitochondrial [K03958]
* 121444862: NADH dehydrogenase [ubiquinone] 1 beta subcomplex subunit 3-like [K03959]
* 121458872: NADH dehydrogenase [ubiquinone] 1 beta subcomplex subunit 3-like [K03959]
* 121446614: NADH dehydrogenase [ubiquinone] 1 beta subcomplex subunit 4 [K03960]
* Ndufb4 (121461845): NADH dehydrogenase [ubiquinone] 1 beta subcomplex subunit 4 [K03960]
* Ndufb5 (121452806): NADH dehydrogenase [ubiquinone] 1 beta subcomplex subunit 5, mitochondrial [K03961]
* Ndufb6 (121458387): NADH dehydrogenase [ubiquinone] 1 beta subcomplex subunit 6 [K03962]
* Ndufb7 (121455892): NADH dehydrogenase [ubiquinone] 1 beta subcomplex subunit 7 [K03963]
* Ndufb8 (121454191): NADH dehydrogenase [ubiquinone] 1 beta subcomplex subunit 8, mitochondrial [K03964]
* Ndufb9 (121461070): NADH dehydrogenase [ubiquinone] 1 beta subcomplex subunit 9 [K03965]
* Ndufb10 (121463796): NADH dehydrogenase [ubiquinone] 1 beta subcomplex subunit 10 [K03966]
* Ndufc1 (121452875): NADH dehydrogenase [ubiquinone] 1 subunit C1, mitochondrial [K03967]
* 121452979: NADH dehydrogenase [ubiquinone] 1 subunit C1, mitochondrial-like [K03967]
* 121449322: NADH dehydrogenase [ubiquinone] 1 subunit C2-like [K03968]
* 121458965: NADH dehydrogenase [ubiquinone] 1 subunit C2-like [K03968]
* Chrm1 (121454270): muscarinic acetylcholine receptor M1 [K04129]
* Chrm3 (121432688): muscarinic acetylcholine receptor M3 [K04131]
* Chrm5 (121465668): muscarinic acetylcholine receptor M5 [K04133]
* Gpr37 (121463216): prosaposin receptor [K04243]
* Ppp3cb (121438600): serine/threonine-protein phosphatase 2B catalytic subunit beta isoform isoform X1 [K04348; EC 3.1.3.16]
* Ppp3ca (121453244): serine/threonine-protein phosphatase 2B catalytic subunit alpha isoform isoform X1 [K04348; EC 3.1.3.16]
* Ppp3cc (121461739): serine/threonine-protein phosphatase 2B catalytic subunit gamma isoform isoform X1 [K04348; EC 3.1.3.16]
* Bdnf (121465693): LOW QUALITY PROTEIN: brain-derived neurotrophic factor [K04355]
* 121435346: serine/threonine-protein kinase B-raf isoform X1 [K04365; EC 2.7.11.1]
* 121463309: serine/threonine-protein kinase B-raf isoform X1 [K04365; EC 2.7.11.1]
* Raf1 (121443425): RAF proto-oncogene serine/threonine-protein kinase isoform X1 [K04366; EC 2.7.11.1]
* Map2k1 (121466018): dual specificity mitogen-activated protein kinase kinase 1 [K04368; EC 2.7.12.2]
* Map2k2 (121459389): dual specificity mitogen-activated protein kinase kinase 2 [K04369; EC 2.7.12.2]
* Mapk3 (121458143): mitogen-activated protein kinase 3 [K04371; EC 2.7.11.24]
* Mapk1 (121464725): mitogen-activated protein kinase 1 [K04371; EC 2.7.11.24]
* Atf4 (121461039): cyclic AMP-dependent transcription factor ATF-4 [K04374]
* Mapt (121435969): microtubule-associated protein tau isoform X1 [K04380]
* Il1a (121460451): interleukin-1 alpha [K04383]
* Axin2 (121436256): axin-2 isoform X1 [K04385]
* Faslg (121455415): tumor necrosis factor ligand superfamily member 6 [K04389]
* Fas (121454281): tumor necrosis factor receptor superfamily member 6 [K04390]
* Rac1 (121464919): ras-related C3 botulinum toxin substrate 1 [K04392]
* Casp7 (121454121): caspase-7 isoform X1 [K04397; EC 3.4.22.60]
* 121444834: caspase-8-like [K04398; EC 3.4.22.61]
* 121458619: caspase-8-like [K04398; EC 3.4.22.61]
* Casp9 (121448746): caspase-9 isoform X1 [K04399; EC 3.4.22.62]
* Map3k10 (121449139): mitogen-activated protein kinase kinase kinase 10 isoform X1 [K04418; EC 2.7.11.25]
* Map3k5 (121449186): mitogen-activated protein kinase kinase kinase 5 [K04426; EC 2.7.11.25]
* Map2k7 (121464926): dual specificity mitogen-activated protein kinase kinase 7 isoform X1 [K04431; EC 2.7.12.2]
* Map2k3 (121456403): dual specificity mitogen-activated protein kinase kinase 3 [K04432; EC 2.7.12.2]
* Map2k6 (121436314): dual specificity mitogen-activated protein kinase kinase 6 isoform X1 [K04433; EC 2.7.12.2]
* Mapk10 (121440925): mitogen-activated protein kinase 10 isoform X1 [K04440; EC 2.7.11.24]
* Mapk8 (121455025): mitogen-activated protein kinase 8 isoform X1 [K04440; EC 2.7.11.24]
* Mapk9 (121456117): mitogen-activated protein kinase 9 isoform X1 [K04440; EC 2.7.11.24]
* Mapk14 (121435212): mitogen-activated protein kinase 14 isoform X1 [K04441; EC 2.7.11.24]
* Mapk13 (121435574): mitogen-activated protein kinase 13 [K04441; EC 2.7.11.24]
* Mapk12 (121461212): mitogen-activated protein kinase 12 isoform X1 [K04441; EC 2.7.11.24]
* Mapk11 (121461365): mitogen-activated protein kinase 11 isoform X1 [K04441; EC 2.7.11.24]
* Ddit3 (121455971): DNA damage-inducible transcript 3 protein [K04452]
* Psen1 (121452267): presenilin-1 [K04505; EC 3.4.23.-]
* Camk2g (121438612): calcium/calmodulin-dependent protein kinase type II subunit gamma isoform X1 [K04515; EC 2.7.11.17]
* Camk2a (121440610): calcium/calmodulin-dependent protein kinase type II subunit alpha isoform X1 [K04515; EC 2.7.11.17]
* 121445229: calcium/calmodulin-dependent protein kinase (CaM kinase) II [K04515; EC 2.7.11.17]
* Camk2d (121449426): calcium/calmodulin-dependent protein kinase type II subunit delta isoform X1 [K04515; EC 2.7.11.17]
* Camk2b (121459565): calcium/calmodulin-dependent protein kinase type II subunit beta isoform X1 [K04515; EC 2.7.11.17]
* Il1b (121460531): interleukin-1 beta [K04519]
* App (121465348): amyloid beta A4 protein [K04520]
* Psen2 (121435835): presenilin 2 [K04522; EC 3.4.23.-]
* Snca (121438757): alpha-synuclein [K04528]
* 121436398: huntingtin-like isoform X1 [K04533]
* 121459250: huntingtin isoform X1 [K04533]
* 121433094: ubiquitin-conjugating enzyme E2 L3 [K04552; EC 2.3.2.23]
* 121439044: ubiquitin-conjugating enzyme E2 L3 [K04552; EC 2.3.2.23]
* 121441222: ubiquitin-conjugating enzyme E2 L3 [K04552; EC 2.3.2.23]
* 121443675: ubiquitin-conjugating enzyme E2 L3 [K04552; EC 2.3.2.23]
* 121444303: ubiquitin-conjugating enzyme E2 L3 [K04552; EC 2.3.2.23]
* 121444368: ubiquitin-conjugating enzyme E2 L3 [K04552; EC 2.3.2.23]
* 121453006: ubiquitin-conjugating enzyme E2 L3 [K04552; EC 2.3.2.23]
* 121455128: ubiquitin-conjugating enzyme E2 L3 [K04552; EC 2.3.2.23]
* 121457160: ubiquitin-conjugating enzyme E2 L3 [K04552; EC 2.3.2.23]
* 121457312: ubiquitin-conjugating enzyme E2 L3 [K04552; EC 2.3.2.23]
* 121461499: ubiquitin-conjugating enzyme E2 L3 [K04552; EC 2.3.2.23]
* 121462984: ubiquitin-conjugating enzyme E2 L3 [K04552; EC 2.3.2.23]
* Ube2l3 (121464796): ubiquitin-conjugating enzyme E2 L3 [K04552; EC 2.3.2.23]
* 121439127: ubiquitin/ISG15-conjugating enzyme E2 L6 [K04553; EC 2.3.2.23]
* Ube2l6 (121439338): ubiquitin/ISG15-conjugating enzyme E2 L6 isoform X1 [K04553; EC 2.3.2.23]
* 121443596: ubiquitin-conjugating enzyme E2 J2 [K04554; EC 2.3.2.23]
* 121448916: ubiquitin-conjugating enzyme E2 J2 [K04554; EC 2.3.2.23]
* Ube2g2 (121435167): ubiquitin-conjugating enzyme E2 G2 [K04555; EC 2.3.2.23]
* Prkn (121466547): E3 ubiquitin-protein ligase parkin isoform X1 [K04556; EC 2.3.2.31]
* Septin5 (121464750): septin-5 isoform X1 [K04557]
* Hip1 (121446016): huntingtin-interacting protein 1 isoform X1 [K04559]
* Stx1a (121446093): syntaxin-1A [K04560]
* 121446310: superoxide dismutase [Cu-Zn] [K04565; EC 1.15.1.1]
* Sod1 (121465280): superoxide dismutase [Cu-Zn] [K04565; EC 1.15.1.1]
* Ccs (121454382): copper chaperone for superoxide dismutase [K04569]
* Bcl2l1 (121460139): bcl-2-like protein 1 [K04570]
* Nefl (121461382): neurofilament light polypeptide [K04572]
* Nefm (121456931): neurofilament medium polypeptide (neurofilament 3) [K04573]
* Nefh (121436551): neurofilament heavy polypeptide [K04574]
* 121459783: neurofilament heavy polypeptide [K04574]
* Grm1 (121466446): metabotropic glutamate receptor 1 [K04603]
* Grm5 (121457717): metabotropic glutamate receptor 5 isoform X1 [K04604]
* Gnaq (121454687): guanine nucleotide-binding protein G(q) subunit alpha [K04634]
* Ift57 (121461776): intraflagellar transport protein 57 homolog isoform X1 [K04638]
* Hap1 (121442465): huntingtin-associated protein 1 isoform X1 [K04647]
* Dctn1 (121437277): dynactin subunit 1 isoform X1 [K04648]
* Bid (121443582): BH3 interacting domain death agonist [K04726]
* Rela (121454688): transcription factor p65 isoform X1 [K04735]
* Chrna7 (121452420): nicotinic acetylcholine receptor alpha-7 [K04809]
* Cacna1b (121462813): voltage-dependent N-type calcium channel subunit alpha-1B isoform X1 [K04849]
* Cacna1c (121441414): voltage-dependent L-type calcium channel subunit alpha-1C isoform X1 [K04850]
* Cacna1d (121454953): voltage-dependent L-type calcium channel subunit alpha-1D isoform X1 [K04851]
* 121442677: voltage-dependent calcium channel L type alpha-1F [K04853]
* 121444334: voltage-dependent calcium channel L type alpha-1F [K04853]
* Cacna1s (121444275): LOW QUALITY PROTEIN: voltage-dependent L-type calcium channel subunit alpha-1S [K04857]
* Itpr1 (121440758): inositol 1,4,5-trisphosphate receptor type 1 isoform X1 [K04958]
* Itpr2 (121433763): inositol 1,4,5-trisphosphate receptor type 2 [K04959]
* Itpr3 (121435401): inositol 1,4,5-trisphosphate receptor type 3 isoform X1 [K04960]
* Ryr1 (121449089): ryanodine receptor 1 isoform X1 [K04961]
* Ryr2 (121432610): ryanodine receptor 2 isoform X1 [K04962]
* Ryr3 (121465671): ryanodine receptor 3 [K04963]
* Trpc3 (121453061): transient receptor potential cation channel subfamily C member 3 [K04966]
* Slc6a3 (121433667): sodium-dependent dopamine transporter isoform X1 [K05036]
* 121441827: tumor necrosis factor receptor superfamily member 1B-like isoform X1 [K05141]
* Gria1 (121456665): glutamate receptor 1 isoform X1 [K05197]
* Gria2 (121452885): glutamate receptor 2 isoform X1 [K05198]
* Gria3 (121439510): glutamate receptor 3 isoform X1 [K05199]
* Gria4 (121451688): glutamate receptor 4 isoform X1 [K05200]
* Grin1 (121462706): glutamate receptor ionotropic, NMDA 1 isoform X1 [K05208]
* Grin2a (121463917): glutamate receptor ionotropic, NMDA 2A [K05209]
* Grin2b (121433987): glutamate receptor ionotropic, NMDA 2B [K05210]
* Grin2c (121436304): glutamate receptor ionotropic, NMDA 2C [K05211]
* Grin2d (121451796): glutamate receptor ionotropic, NMDA 2D [K05212]
* Il6 (121439902): interleukin-6 [K05405]
* Tbk1 (121461912): serine/threonine-protein kinase TBK1 [K05410; EC 2.7.11.10]
* 121438069: macrophage colony-stimulating factor 1-like isoform X1 [K05453]
* Uchl1 (121460939): ubiquitin carboxyl-terminal hydrolase L1 [K05611; EC 3.4.19.12]
* Prnp (121460412): major prion protein [K05634]
* 121441802: Parkinson disease protein 7 homolog [K05687; EC 3.5.1.124]
* 121448444: Parkinson disease protein 7 homolog [K05687; EC 3.5.1.124]
* Pink1 (121447993): serine/threonine-protein kinase PINK1, mitochondrial [K05688; EC 2.7.11.1]
* Atp2a2 (121446078): P-type Ca2+ transporter type 2A [K05853; EC 7.2.2.10]
* Atp2a3 (121456310): P-type Ca2+ transporter type 2A [K05853; EC 7.2.2.10]
* Atp2a1 (121457532): P-type Ca2+ transporter type 2A [K05853; EC 7.2.2.10]
* Plcb3 (121454560): 1-phosphatidylinositol 4,5-bisphosphate phosphodiesterase beta-3 [K05858; EC 3.1.4.11]
* Plcb1 (121460033): 1-phosphatidylinositol 4,5-bisphosphate phosphodiesterase beta-1 isoform X1 [K05858; EC 3.1.4.11]
* Plcb4 (121460541): 1-phosphatidylinositol 4,5-bisphosphate phosphodiesterase beta-4 isoform X1 [K05858; EC 3.1.4.11]
* Plcb2 (121465646): 1-phosphatidylinositol 4,5-bisphosphate phosphodiesterase beta-2 isoform X1 [K05858; EC 3.1.4.11]
* Vdac1 (121456504): voltage-dependent anion-selective channel protein 1 [K05862]
* Slc25a4 (121433765): ADP/ATP translocase 1 [K05863]
* 121435628: ADP/ATP translocase 2-like [K05863]
* 121441648: ADP/ATP translocase 2 [K05863]
* 121444701: ADP/ATP translocase 2 [K05863]
* 121451521: ADP/ATP translocase 2-like [K05863]
* 121451756: ADP/ATP translocase 2 [K05863]
* Slc25a31 (121452943): ADP/ATP translocase 4 [K05863]
* 121444742: peptidyl-prolyl cis-trans isomerase D-like [K05864; EC 5.2.1.8]
* Ppid (121452705): peptidyl-prolyl cis-trans isomerase D [K05864; EC 5.2.1.8]
* 121432745: mitofusin-2-like [K06030; EC 3.6.5.-]
* Mfn2 (121441793): mitofusin-2 [K06030; EC 3.6.5.-]
* 121448168: mitofusin-2 [K06030; EC 3.6.5.-]
* Ppp3r2 (121451753): calcineurin subunit B type 2 [K06268]
* Ppp3r1 (121459616): calcineurin subunit B type 1 [K06268]
* Adrm1 (121440800): proteasomal ubiquitin receptor ADRM1 isoform X1 [K06691]
* Psmd9 (121444166): 26S proteasome non-ATPase regulatory subunit 9 [K06693]
* Mtor (121441746): serine/threonine-protein kinase mTOR [K07203; EC 2.7.11.1]
* 121448014: serine/threonine-protein kinase mTOR [K07203; EC 2.7.11.1]
* Tubal3 (121432569): tubulin alpha chain-like 3 [K07374]
* Tuba8 (121438630): tubulin alpha-8 chain isoform X1 [K07374]
* 121441456: tubulin alpha-1A chain [K07374]
* 121441457: tubulin alpha-1C chain [K07374]
* Tuba1b (121441470): tubulin alpha-1B chain [K07374]
* Tuba4a (121446953): tubulin alpha-4A chain [K07374]
* 121465218: tubulin alpha-3 chain-like isoform X1 [K07374]
* 121465871: tubulin alpha-3 chain [K07374]
* 121433933: tubulin beta-2A chain [K07375]
* 121433980: tubulin beta-2B chain isoform X1 [K07375]
* Tubb (121435417): tubulin beta chain [K07375]
* 121437989: LOW QUALITY PROTEIN: tubulin beta-6 chain-like [K07375]
* Tubb6 (121438749): tubulin beta-6 chain [K07375]
* 121438763: tubulin beta chain [K07375]
* Tubb1 (121440863): tubulin beta-1 chain [K07375]
* Tubb3 (121447276): tubulin beta-3 chain [K07375]
* Tubb4a (121459334): tubulin beta-4A chain [K07375]
* 121461780: tubulin beta chain-like [K07375]
* Tubb4b (121462644): tubulin beta-4B chain [K07375]
* Prph (121441455): peripherin [K07607]
* Kras (121466497): GTPase KRas isoform X1 [K07827]
* Nras (121437938): GTPase NRas [K07828]
* Rab1a (121459245): ras-related protein Rab-1A [K07874]
* Rab5a (121450580): ras-related protein Rab-5A [K07887]
* Rab8a (121463115): ras-related protein Rab-8A [K07901]
* 121436646: ras-related protein Rab-39B-like [K07925]
* Rab39b (121437045): ras-related protein Rab-39B [K07925]
* 121436868: NADPH oxidase 1 isoform X1 [K08008]
* 121437227: NADPH oxidase 1-like isoform X1 [K08008]
* Ulk2 (121456068): serine/threonine-protein kinase ULK2 isoform X1 [K08269; EC 2.7.11.1]
* Atg13 (121437610): autophagy-related protein 13 isoform X1 [K08331]
* 121449319: autophagy-related protein 13-like [K08331]
* Pik3r4 (121464448): phosphoinositide 3-kinase regulatory subunit 4 [K08333; EC 2.7.11.1]
* Becn1 (121442443): beclin-1 isoform X1 [K08334]
* Htra2 (121439551): HtrA serine peptidase 2 [K08669; EC 3.4.21.108]
* 121443092: 3-hydroxyacyl-CoA dehydrogenase type-2 [K08683; EC 1.1.1.35, 1.1.1.178]
* Hsd17b10 (121445568): 3-hydroxyacyl-CoA dehydrogenase type-2 isoform X1 [K08683; EC 1.1.1.35, 1.1.1.178]
* 121434736: cytochrome c, somatic [K08738]
* 121435586: cytochrome c, somatic-like [K08738]
* 121439072: cytochrome c, testis-specific [K08738]
* 121439303: cytochrome c, testis-specific [K08738]
* 121439899: cytochrome c, somatic [K08738]
* 121446193: cytochrome c, somatic-like [K08738]
* 121454900: cytochrome c, somatic-like [K08738]
* 121455103: cytochrome c, somatic [K08738]
* 121455788: cytochrome c, somatic-like [K08738]
* 121463471: cytochrome c, somatic-like [K08738]
* Ubc (121445927): polyubiquitin-C [K08770]
* Ubb (121456703): polyubiquitin-B isoform X1 [K08770]
* 121465926: ubiquitin B/C [K08770]
* Lrrk2 (121461505): leucine-rich repeat serine/threonine-protein kinase 2 isoform X1 [K08844; EC 2.7.11.1]
* Ern1 (121436130): serine/threonine-protein kinase/endoribonuclease IRE1 [K08852; EC 2.7.11.1, 3.1.26.-]
* Eif2ak3 (121437085): eukaryotic translation initiation factor 2-alpha kinase 3 [K08860; EC 2.7.11.1]
* Csnk1a1 (121440580): casein kinase I isoform X1 [K08957; EC 2.7.11.1]
* 121445287: casein kinase I isoform X1 [K08957; EC 2.7.11.1]
* 121461189: casein kinase 1, epsilon [K08960; EC 2.7.11.1]
* Xbp1 (121436588): LOW QUALITY PROTEIN: X-box-binding protein 1 [K09027]
* 121442018: cyclic AMP-dependent transcription factor ATF-6 alpha-like [K09054]
* 121455077: cyclic AMP-dependent transcription factor ATF-6 alpha isoform X1 [K09054]
* Trap1 (121464018): TNF receptor-associated protein 1 [K09488]
* Hspa5 (121462484): endoplasmic reticulum chaperone BiP [K09490; EC 5.6.1.10]
* Ppif (121455138): peptidyl-prolyl cis-trans isomerase F, mitochondrial [K09565; EC 5.2.1.8]
* Kif5c (121433144): kinesin heavy chain [K10396; EC 5.6.1.3]
* Kif5b (121440697): kinesin-1 heavy chain isoform X1 [K10396; EC 5.6.1.3]
* Kif5a (121455924): kinesin heavy chain isoform X1 [K10396; EC 5.6.1.3]
* Klc1 (121434351): kinesin light chain 1 isoform X1 [K10407]
* Klc3 (121449295): LOW QUALITY PROTEIN: kinesin light chain 3 [K10407]
* Klc4 (121450493): kinesin light chain 4 [K10407]
* Klc2 (121454026): kinesin light chain 2 [K10407]
* Dnah5 (121433622): dynein heavy chain 5, axonemal [K10408]
* Dnah8 (121435407): dynein heavy chain 8, axonemal isoform X1 [K10408]
* Dnah14 (121435787): dynein heavy chain 14, axonemal [K10408]
* Dnah17 (121436172): dynein heavy chain 17, axonemal isoform X1 [K10408]
* Dnah11 (121438680): dynein heavy chain 11, axonemal [K10408]
* Dnah6 (121438736): dynein heavy chain 6, axonemal [K10408]
* Dnah10 (121445858): dynein heavy chain 10, axonemal [K10408]
* Dnah12 (121455127): dynein heavy chain 12, axonemal [K10408]
* Dnah1 (121455159): dynein heavy chain 1, axonemal [K10408]
* Dnah2 (121456109): dynein heavy chain 2, axonemal [K10408]
* Dnah9 (121456176): dynein heavy chain 9, axonemal [K10408]
* Dnah3 (121457725): dynein heavy chain 3, axonemal isoform X1 [K10408]
* Dnah7 (121458900): dynein heavy chain 7, axonemal [K10408]
* Dnai1 (121458437): dynein intermediate chain 1, axonemal isoform X1 [K10409]
* Dnali1 (121448540): axonemal dynein light intermediate polypeptide 1 [K10410]
* Dctn2 (121455956): dynactin subunit 2 isoform X1 [K10424]
* Dctn3 (121458475): dynactin subunit 3 [K10425]
* 121440645: dynactin subunit 4 isoform X1 [K10426]
* 121445240: dynactin subunit 4 isoform X1 [K10426]
* Dctn5 (121457597): dynactin subunit 5 [K10427]
* Dctn6 (121462301): dynactin subunit 6 [K10428]
* Map1lc3b (121447271): microtubule-associated proteins 1A/1B light chain 3B [K10435]
* Map1lc3a (121460108): microtubule-associated proteins 1A/1B light chain 3A [K10435]
* Ube2g1 (121456280): ubiquitin-conjugating enzyme E2 G1 [K10575; EC 2.3.2.23]
* Ube2j1 (121458393): ubiquitin-conjugating enzyme E2 J1 isoform X1 [K10578; EC 2.3.2.23]
* Uba7 (121464409): ubiquitin-like modifier-activating enzyme 7 [K10698; EC 6.2.1.45]
* Vapb (121440798): vesicle-associated membrane protein-associated protein B/C [K10707]
* Dnai2 (121436330): dynein intermediate chain 2, axonemal [K11143]
* 121443686: NADH dehydrogenase [ubiquinone] 1 beta subcomplex subunit 11, mitochondrial [K11351]
* 121443701: NADH dehydrogenase [ubiquinone] 1 beta subcomplex subunit 11, mitochondrial [K11351]
* 121443711: NADH dehydrogenase [ubiquinone] 1 beta subcomplex subunit 11, mitochondrial [K11351]
* 121443746: NADH dehydrogenase [ubiquinone] 1 beta subcomplex subunit 11, mitochondrial [K11351]
* 121443749: NADH dehydrogenase [ubiquinone] 1 beta subcomplex subunit 11, mitochondrial-like [K11351]
* Ndufa12 (121460867): NADH dehydrogenase [ubiquinone] 1 alpha subcomplex subunit 12 [K11352]
* Ndufa13 (121462835): NADH dehydrogenase [ubiquinone] 1 alpha subcomplex subunit 13 [K11353]
* 121455183: mitochondrial import receptor subunit TOM40B [K11518]
* Derl1 (121461204): Derlin-1 [K11519]
* Cdk5r1 (121456653): cyclin-dependent kinase 5 activator 1 isoform X1 [K11716]
* Dlg4 (121456539): disks large homolog 4 isoform X1 [K11828]
* Atxn3 (121434329): ataxin-3 [K11863; EC 3.4.22.-]
* Ptgs2 (121455411): prostaglandin G/H synthase 2 [K11987; EC 1.14.99.1]
* Chmp2b (121465414): charged multivesicular body protein 2b [K12192]
* Tank (121433248): TRAF family member-associated NF-kappa-B activator [K12650]
* Fus (121457773): RNA-binding protein FUS [K13098]
* Nos1 (121445990): nitric oxide synthase, brain isoform X1 [K13240; EC 1.14.13.39]
* Nos2 (121456433): nitric oxide synthase, inducible [K13241; EC 1.14.13.39]
* Vcp (121458361): transitional endoplasmic reticulum ATPase [K13525]
* Bak1 (121435620): bcl-2 homologous antagonist/killer [K14021]
* Sqstm1 (121456180): sequestosome-1 isoform X1 [K14381]
* Vdac2 (121435027): voltage-dependent anion-selective channel protein 2 [K15040]
* 121438629: voltage-dependent anion-selective channel protein 2 [K15040]
* Vdac3 (121462373): voltage-dependent anion-selective channel protein 3 isoform X1 [K15041]
* Pdyn (121460279): proenkephalin B (prodynorphin) [K15840]
* Actr1b (121450824): beta-centractin [K16575]
* Actr1a (121454258): alpha-centractin isoform X1 [K16575]
* Actr10 (121452083): actin-related protein 10 [K16576]
* Rb1cc1 (121451285): RB1-inducible coiled-coil protein 1 isoform X1 [K17589]
* Zfyve1 (121452302): zinc finger FYVE domain-containing protein 1 [K17603]
* Atg14 (121435054): beclin 1-associated autophagy-related key regulator isoform X1 [K17889]
* Atg2b (121434320): autophagy-related protein 2 homolog B isoform X1 [K17906]
* Atg2a (121454280): autophagy-related protein 2 homolog A isoform X1 [K17906]
* Wipi1 (121436053): WD repeat domain phosphoinositide-interacting protein 1 isoform X1 [K17908]
* 121446026: WD repeat domain phosphoinositide-interacting protein 2 [K17908]
* 121464893: WD repeat domain phosphoinositide-interacting protein 2 [K17908]
* Ambra1 (121437617): activating molecule in BECN1-regulated autophagy protein 1 isoform X1 [K17985]
* Spg11 (121465466): spatacsin [K19026]
* Prkcb (121458065): protein kinase C beta type [K19662; EC 2.7.11.13]
* Prkcg (121449728): protein kinase C gamma type [K19663; EC 2.7.11.13]
* Ager (121435265): receptor for advanced glycosylation end products [K19722]
* Atg101 (121444254): autophagy-related protein 101 [K19730]
* Optn (121432673): optineurin isoform X1 [K19946]
* Sigmar1 (121458332): sigma non-opioid intracellular receptor [K20719]
* Mcu (121450910): calcium uniporter protein, mitochondrial isoform X1 [K20858]
* Nrbf2 (121450669): nuclear receptor-binding factor 2 isoform X1 [K21246]
* Mfn1 (121452934): mitofusin 1 [K21356; EC 3.6.5.-]
* Ulk1 (121446066): serine/threonine-protein kinase ULK1 isoform X1 [K21357; EC 2.7.11.1]
* 121442574: cytochrome b-245 heavy chain [K21421; EC 1.-.-.-]
* 121442637: cytochrome b-245 heavy chain-like [K21421; EC 1.-.-.-]
* Nox4 (121446849): NADPH oxidase 4 [K21423; EC 1.6.3.-]
* Fig4 (121449340): phosphatidylinositol 3,5-bisphosphate 5-phosphatase [K22913; EC 3.1.3.-]
* C9orf72 (121458522): guanine nucleotide exchange C9orf72 homolog [K23609]
* Wdr41 (121455888): WD repeat-containing protein 41 isoform X1 [K23610]
* Smcr8 (121457166): guanine nucleotide exchange protein SMCR8 [K23611]
* Atxn1 (121434029): ataxin-1 [K23616]
* Atxn1l (121446919): ataxin-1 [K23616]
* Atxn2 (121446011): ataxin-2 [K23625]
* Atxn2l (121457343): ataxin-2 [K23625]
* Sptbn2 (121454619): spectrin beta chain, non-erythrocytic 2 [K23932]
